A KEGG organism pathway
Organism: Tenacibaculum todarodis (Prokaryotes > Bacteria > Bacteroidota > Tenacibaculum)
The steps and any description are KEGG's general ones. This genome's genes are matched to them by orthology.
Only part of this genome's gene assignments is listed here.

## Reaction sequence 1
1. Pyruvate => (S)-2-Acetolactate. (S)-2-Acetolactate + CO2 <=> 2 Pyruvate (R00226, EC 2.2.1.6). Catalysed by acetolactate synthase I/II/III large subunit: LPB136_11500; acetolactate synthase I/III small subunit: LPB136_11505.
2. (S)-2-Acetolactate <=> 3-Hydroxy-3-methyl-2-oxobutanoic acid (R05071, EC 1.1.1.86). Catalysed by ketol-acid reductoisomerase: LPB136_11510.
3. 3-Hydroxy-3-methyl-2-oxobutanoic acid <=> (R)-2,3-Dihydroxy-3-methylbutanoate. (R)-2,3-Dihydroxy-3-methylbutanoate + NADP+ <=> 3-Hydroxy-3-methyl-2-oxobutanoic acid + NADPH + H+ (R04440, EC 1.1.1.86). Catalysed by ketol-acid reductoisomerase: LPB136_11510.
Alternative to steps 2-3: (S)-2-Acetolactate => (R)-2,3-Dihydroxy-3-methylbutanoate. (R)-2,3-Dihydroxy-3-methylbutanoate + NADP+ <=> (S)-2-Acetolactate + NADPH + H+ (R04439, EC 1.1.1.86). Catalysed by ketol-acid reductoisomerase: LPB136_11510.
4. (R)-2,3-Dihydroxy-3-methylbutanoate => 3-Methyl-2-oxobutanoic acid. (R)-2,3-Dihydroxy-3-methylbutanoate <=> 3-Methyl-2-oxobutanoic acid + H2O (R04441, EC 4.2.1.9). Catalysed by dihydroxy-acid dehydratase: LPB136_11495.
5. 3-Methyl-2-oxobutanoic acid => L-Valine. L-Valine + 2-Oxoglutarate <=> 3-Methyl-2-oxobutanoic acid + L-Glutamate (R01214, EC 2.6.1.42). Catalysed by branched-chain amino acid aminotransferase: LPB136_01910, LPB136_08145.
6. New starting compound: 2-Oxobutanoate => (S)-2-Aceto-2-hydroxybutanoate. Pyruvate + 2-Oxobutanoate <=> (S)-2-Aceto-2-hydroxybutanoate + CO2 (R08648, EC 2.2.1.6). Catalysed by acetolactate synthase I/II/III large subunit: LPB136_11500; acetolactate synthase I/III small subunit: LPB136_11505.
7. (S)-2-Aceto-2-hydroxybutanoate <=> (R)-3-Hydroxy-3-methyl-2-oxopentanoate (R05069, EC 1.1.1.86). Catalysed by ketol-acid reductoisomerase: LPB136_11510.
8. (R)-3-Hydroxy-3-methyl-2-oxopentanoate <=> (R)-2,3-Dihydroxy-3-methylpentanoate. (R)-2,3-Dihydroxy-3-methylpentanoate + NADP+ <=> (R)-3-Hydroxy-3-methyl-2-oxopentanoate + NADPH + H+ (R05068, EC 1.1.1.86). Catalysed by ketol-acid reductoisomerase: LPB136_11510.
9. (R)-2,3-Dihydroxy-3-methylpentanoate => (S)-3-Methyl-2-oxopentanoic acid. (R)-2,3-Dihydroxy-3-methylpentanoate <=> (S)-3-Methyl-2-oxopentanoic acid + H2O (R05070, EC 4.2.1.9). Catalysed by dihydroxy-acid dehydratase: LPB136_11495.
10. (S)-3-Methyl-2-oxopentanoic acid => L-Isoleucine. L-Isoleucine + 2-Oxoglutarate <=> (S)-3-Methyl-2-oxopentanoic acid + L-Glutamate (R02199, EC 2.6.1.42). Catalysed by branched-chain amino acid aminotransferase: LPB136_01910, LPB136_08145.

## Reaction sequence 2 (genes listed for only part of it)
1. Pyruvate => (R)-2-Methylmalate. Reaction R07399.
2. (R)-2-Methylmalate => 2-Methylmaleate. (R)-2-Methylmalate <=> 2-Methylmaleate + H2O (R03896, EC 4.2.1.35). Catalysed by 3-isopropylmalate/(R)-2-methylmalate dehydratase large subunit: LPB136_11400; 3-isopropylmalate/(R)-2-methylmalate dehydratase small subunit: LPB136_11405.
3. 2-Methylmaleate => D-erythro-3-Methylmalate. 2-Methylmaleate + H2O <=> D-erythro-3-Methylmalate (R03898, EC 4.2.1.35). Catalysed by 3-isopropylmalate/(R)-2-methylmalate dehydratase large subunit: LPB136_11400; 3-isopropylmalate/(R)-2-methylmalate dehydratase small subunit: LPB136_11405.
4. D-erythro-3-Methylmalate => 2-Oxobutanoate. 2-Oxobutanoate + CO2 + NADH + H+ <=> D-erythro-3-Methylmalate + NAD+ (R00994, EC 1.1.1.85). Catalysed by 3-isopropylmalate dehydrogenase: LPB136_11410.

## Reaction sequence 3 (genes listed for only part of it)
1. 3-Methyl-2-oxobutanoic acid + Acetyl-CoA => alpha-Isopropylmalate. Reaction R01213.
2. alpha-Isopropylmalate <=> (2R,3S)-3-Isopropylmalate. alpha-Isopropylmalate <=> 2-Isopropylmaleate + H2O (R03968, EC 4.2.1.33). Catalysed by 3-isopropylmalate/(R)-2-methylmalate dehydratase large subunit: LPB136_11400; 3-isopropylmalate/(R)-2-methylmalate dehydratase small subunit: LPB136_11405. Then: (2R,3S)-3-Isopropylmalate <=> 2-Isopropylmaleate + H2O (R04001, EC 4.2.1.33). Catalysed by 3-isopropylmalate/(R)-2-methylmalate dehydratase large subunit: LPB136_11400; 3-isopropylmalate/(R)-2-methylmalate dehydratase small subunit: LPB136_11405.
3. (2R,3S)-3-Isopropylmalate => 4-Methyl-2-oxopentanoate. (2R,3S)-3-Isopropylmalate + NAD+ <=> (2S)-2-Isopropyl-3-oxosuccinate + NADH + H+ (R04426, EC 1.1.1.85). Catalysed by 3-isopropylmalate dehydrogenase: LPB136_11410. Then: 4-Methyl-2-oxopentanoate + CO2 <=> (2S)-2-Isopropyl-3-oxosuccinate (R01652). Non-enzymatic.

## Further reactions
L-Threonine => 2-Oxobutanoate. L-Threonine <=> 2-Oxobutanoate + Ammonia (R00996, EC 4.3.1.19). Catalysed by threonine dehydratase: LPB136_11515.
3-Methyl-2-oxobutanoic acid => L-Valine. L-Valine + H2O + NAD+ <=> 3-Methyl-2-oxobutanoic acid + Ammonia + NADH + H+ (R01434, EC 1.4.1.9). Catalysed by leucine dehydrogenase: LPB136_02450.
(S)-3-Methyl-2-oxopentanoic acid => L-Isoleucine. L-Isoleucine + NAD+ + H2O <=> (S)-3-Methyl-2-oxopentanoic acid + Ammonia + NADH + H+ (R02196, EC 1.4.1.9). Catalysed by leucine dehydrogenase: LPB136_02450.
L-Leucine <=> 4-Methyl-2-oxopentanoate. L-Leucine + H2O + NAD+ <=> 4-Methyl-2-oxopentanoate + Ammonia + NADH + H+ (R01088, EC 1.4.1.9). Catalysed by leucine dehydrogenase: LPB136_02450.
L-Leucine <=> 4-Methyl-2-oxopentanoate. L-Leucine + 2-Oxoglutarate <=> 4-Methyl-2-oxopentanoate + L-Glutamate (R01090, EC 2.6.1.42). Catalysed by branched-chain amino acid aminotransferase: LPB136_01910, LPB136_08145.

This pathway is Valine, leucine and isoleucine biosynthesis - Tenacibaculum todarodis.
KEGG pathway ten00290
Class: Metabolism > Amino acid metabolism

## Modules complete in this genome
Valine/isoleucine biosynthesis, pyruvate => valine / 2-oxobutanoate => isoleucine (M00019)
Isoleucine biosynthesis, threonine => 2-oxobutanoate => isoleucine (M00570)
